Target: Nudt18
Organism: Mus musculus (translated from human by orthology)
Identifier: Q3U2V3
Protein name: 8-oxo-dGDP phosphatase NUDT18

Regulation collected from pathway and interaction resources:
1. Binding partners, no direction known: Apip [HPRD, IntAct, SPIKE; PMID 16189514, 19060904, 31515488, 17145710]; Cavin2 [HPRD, SPIKE; PMID 16189514, 17145710]; Coil [HPRD, SPIKE; PMID 16713569, 17145710]; Cutc [HPRD, SPIKE; PMID 16189514, 17145710]; Dctd [HPRD, SPIKE; PMID 16189514, 17145710]; Evi5l [HPRD, IntAct, SPIKE; PMID 16189514, 19060904, 17145710]; Glul [HPRD, SPIKE; PMID 16189514, 17145710]; Gnmt [HPRD, SPIKE; PMID 16189514, 17145710]; Hsd17b14 [HPRD, IntAct, SPIKE; PMID 16189514, 19060904, 17145710]; Kctd13 [HPRD, SPIKE; PMID 16189514, 17145710]; Khdrbs3 [HPRD, SPIKE; PMID 16189514, 17145710]; Krt15 [HPRD, SPIKE; PMID 16189514, 17145710]; Krtap4-2 [HPRD, SPIKE; PMID 16189514, 17145710]; Krtap4-24 [HPRD, SPIKE; PMID 16189514, 17145710]; Krtap4-25 [HPRD, SPIKE; PMID 16189514, 17145710]; Krtap4-7 [HPRD, SPIKE; PMID 16189514, 17145710]; Paics [HPRD, IntAct, SPIKE; PMID 16189514, 19060904, 17145710]; Pcbd1 [HPRD, SPIKE; PMID 16189514, 17145710]; Psme3 [HPRD, SPIKE; PMID 16189514, 17145710]; Rabac1 [HPRD, IntAct, SPIKE; PMID 16189514, 19060904, 17145710]; Rwdd1 [HPRD, SPIKE; PMID 16189514, 17145710]; Tifa [HPRD, SPIKE; PMID 16189514]; Traf2 [HPRD, SPIKE; PMID 16189514, 17145710]; Trim37 [HPRD, SPIKE; PMID 16189514, 17145710]